L-serine biosynthesis in Enhydrobacter aerosaccus

Class: Amino-acid biosynthesis. Proteins placed by automatic annotation (unreviewed entries).

Sub-pathway: L-serine from 3-phospho-D-glycerate
Step 1 of 3: phosphoglycerate dehydrogenase (EC 1.1.1.95); 2-oxoglutarate reductase (EC 1.1.1.399). Genes: SAMN02745126_00842 (A0A1T4KA92)
  (2R)-3-phosphoglycerate + NAD(+) = 3-phosphooxypyruvate + NADH + H(+) [RHEA:12641]
  (R)-2-hydroxyglutarate + NAD(+) = 2-oxoglutarate + NADH + H(+) [RHEA:49612]
Step 2 of 3: phosphoserine transaminase (EC 2.6.1.52). Genes: SAMN02745126_00841 (A0A1T4KAC8)
  O-phospho-L-serine + 2-oxoglutarate = 3-phosphooxypyruvate + L-glutamate [RHEA:14329]
Step 3 of 3: phosphoserine phosphatase (EC 3.1.3.3). Genes: SAMN02745126_05386 (A0A1T4SZR1)
  O-phospho-D-serine + H2O = D-serine + phosphate [RHEA:24873]
  O-phospho-L-serine + H2O = L-serine + phosphate [RHEA:21208]
